Pathway: Cutin, suberine and wax biosynthesis - Candidatus Protofrankia datiscae
KEGG pathway fsy00073
Organism: Candidatus Protofrankia datiscae (Prokaryotes > Bacteria > Actinomycetota > Protofrankia)
Projected from a reference pathway through KEGG orthologs, so not all of it need apply to this organism.
Class: Metabolism > Lipid metabolism

[Reactions]
* Long-chain acyl-CoA + Primary alcohol => Wax ester. Long-chain acyl-CoA + Long-chain alcohol <=> CoA + Wax ester (R13459, EC 2.3.1.75). Catalysed by wax synthase / diacylglycerol O-acyltransferase: FsymDg_1973, FsymDg_2591.
* Long-chain acyl-CoA => Long-chain alcohol. Long-chain acyl-CoA + 2 NADPH + 2 H+ <=> Long-chain alcohol + 2 NADP+ + CoA (R10104, EC 1.2.1.84). Catalysed by alcohol-forming fatty acyl-CoA reductase: FsymDg_2370.
